Pathway: Protein export - Oceanirhabdus sp. W0125-5
KEGG pathway ocw03060
Organism: Oceanirhabdus sp. W0125-5 (Prokaryotes > Bacteria > Clostridia > Oceanirhabdus)
Projected from a reference pathway through KEGG orthologs, so not all of it need apply to this organism.
Only part of this genome's gene assignments is listed here.
Class: Genetic Information Processing > Folding, sorting and degradation

## Genes
  secA (OW730_07030): preprotein translocase subunit SecA [K03070; EC 7.4.2.8]
  secD (OW730_12535): preprotein translocase subunit SecD [K03072]
  secE (OW730_04255): preprotein translocase subunit SecE [K03073]
  secF (OW730_12540): preprotein translocase subunit SecF [K03074]
  secG (OW730_08665): preprotein translocase subunit SecG [K03075]
  secY (OW730_04425): preprotein translocase subunit SecY [K03076]
  lepB (OW730_00485): signal peptidase I [K03100; EC 3.4.21.89]
  lepB (OW730_05555): signal peptidase I [K03100; EC 3.4.21.89]
  lepB (OW730_11325): signal peptidase I [K03100; EC 3.4.21.89]
  lepB (OW730_13175): signal peptidase I [K03100; EC 3.4.21.89]
  lspA (OW730_16810): signal peptidase II [K03101; EC 3.4.23.36]
  ffh (OW730_13995): signal recognition particle subunit SRP54 [K03106; EC 3.6.5.4]
  ftsY (OW730_13985): fused signal recognition particle receptor [K03110]
  yajC (OW730_12515): preprotein translocase subunit YajC [K03210]
  yidC (OW730_02130): YidC/Oxa1 family membrane protein insertase [K03217]
